SapurV1A.0672s0210 targets
Salix purpurea, PlantRegMap

Method: promoter motif matches that lie in conserved elements or pass the FunTFBS conservation filter

Targets with a functional binding site (FunTFBS) (10):
SapurV1A.0003s0270, SapurV1A.0077s0300, SapurV1A.0216s0260, SapurV1A.0282s0240, SapurV1A.0285s0180, SapurV1A.0399s0140, SapurV1A.0564s0070, SapurV1A.0909s0050, SapurV1A.0978s0100, SapurV1A.0984s0140

Targets with a motif in a conserved element (92):
SapurV1A.0001s1140, SapurV1A.0002s0490, SapurV1A.0006s0630, SapurV1A.0015s0350, SapurV1A.0019s0210, SapurV1A.0024s0810, SapurV1A.0026s0040, SapurV1A.0030s0440, SapurV1A.0045s0580, SapurV1A.0046s0170, SapurV1A.0047s0590, SapurV1A.0053s0060, SapurV1A.0055s0380, SapurV1A.0057s0050, SapurV1A.0058s0050, SapurV1A.0068s0820, SapurV1A.0077s0130, SapurV1A.0085s0370, SapurV1A.0098s0320, SapurV1A.0101s0360, SapurV1A.0108s0150, SapurV1A.0121s0060, SapurV1A.0145s0150, SapurV1A.0145s0160, SapurV1A.0153s0580,
SapurV1A.0153s0600, SapurV1A.0160s0240, SapurV1A.0162s0220, SapurV1A.0174s0230, SapurV1A.0178s0120, SapurV1A.0178s0140, SapurV1A.0188s0100, SapurV1A.0197s0330, SapurV1A.0200s0330, SapurV1A.0204s0270, SapurV1A.0206s0420, SapurV1A.0208s0230, SapurV1A.0213s0070, SapurV1A.0224s0180, SapurV1A.0225s0120, SapurV1A.0228s0140, SapurV1A.0233s0050, SapurV1A.0252s0250, SapurV1A.0262s0270, SapurV1A.0280s0340, SapurV1A.0280s0350, SapurV1A.0299s0120, SapurV1A.0308s0200, SapurV1A.0315s0070, SapurV1A.0317s0280,
SapurV1A.0321s0020, SapurV1A.0332s0260, SapurV1A.0336s0100, SapurV1A.0356s0030, SapurV1A.0357s0010, SapurV1A.0419s0060, SapurV1A.0422s0040, SapurV1A.0429s0040, SapurV1A.0430s0140, SapurV1A.0482s0070, SapurV1A.0482s0140, SapurV1A.0495s0030, SapurV1A.0518s0050, SapurV1A.0533s0240, SapurV1A.0539s0140, SapurV1A.0567s0070, SapurV1A.0587s0230, SapurV1A.0643s0160, SapurV1A.0645s0090, SapurV1A.0737s0060, SapurV1A.0802s0080, SapurV1A.0863s0070, SapurV1A.0868s0020, SapurV1A.0868s0040, SapurV1A.0924s0030,
SapurV1A.0948s0080, SapurV1A.0956s0030, SapurV1A.1044s0010, SapurV1A.1098s0050, SapurV1A.1125s0060, SapurV1A.1326s0060, SapurV1A.1338s0020, SapurV1A.1469s0020, SapurV1A.1530s0030, SapurV1A.1704s0020, SapurV1A.1892s0010, SapurV1A.2198s0010, SapurV1A.2340s0020, SapurV1A.2368s0030, SapurV1A.2415s0010, SapurV1A.3185s0030, SapurV1A.3916s0010
